# Gpcpd1
Organism: Rattus norvegicus (translated from human by orthology)
Identifier: A0A8I6GDY1

Regulation collected from pathway and interaction resources:
1. Myc (Myc proto-oncogene protein) inhibits Gpcpd1 [SPIKE; PMID 17093053]
2. Foxp3 regulates transcription of Gpcpd1 [HTRIdb; PMID 20554955]